Glycolysis in Paenarthrobacter aurescens

Class: Carbohydrate degradation. Proteins placed by automatic annotation (unreviewed entries).

Sub-pathway: D-glyceraldehyde 3-phosphate and glycerone phosphate from D-glucose
Step 2 of 4: glucose-6-phosphate isomerase (EC 5.3.1.9). Genes: pgi (AAU01_26120, A0A4Y3NFJ8)
  alpha-D-glucose 6-phosphate = beta-D-fructose 6-phosphate [RHEA:11816]
Step 3 of 4: 6-phosphofructokinase (EC 2.7.1.11). Genes: pfkA (AAU01_06970, A0A4Y3N8M9)
  beta-D-fructose 6-phosphate + ATP = beta-D-fructose 1,6-bisphosphate + ADP + H(+) [RHEA:16109]
Step 4 of 4: fructose-bisphosphate aldolase (EC 4.1.2.13). Genes: fba (AAU01_28750, A0A4Y3NE56)
  beta-D-fructose 1,6-bisphosphate = D-glyceraldehyde 3-phosphate + dihydroxyacetone phosphate [RHEA:14729]

Sub-pathway: D-glyceraldehyde 3-phosphate from glycerone phosphate
Step 1 of 1: triose-phosphate isomerase (EC 5.3.1.1). Genes: tpiA (AAU01_26170, A0A4Y3NDU3), AAU01_33080 (A0A4Y3NH64)
  D-glyceraldehyde 3-phosphate = dihydroxyacetone phosphate [RHEA:18585]

Sub-pathway: pyruvate from D-glyceraldehyde 3-phosphate
Step 2 of 5: phosphoglycerate kinase (EC 2.7.2.3). Genes: pgk (AAU01_26180, A0A4Y3NF43)
  (2R)-3-phosphoglycerate + ATP = (2R)-3-phospho-glyceroyl phosphate + ADP [RHEA:14801]
Step 3 of 5: phosphoglycerate mutase (2,3-diphosphoglycerate-dependent) (EC 5.4.2.11); phosphoglycerate mutase (2,3-diphosphoglycerate-independent) (EC 5.4.2.12). Genes: gpm_1 (AAU01_34020, A0A4Y3NI19)
  (2R)-2-phosphoglycerate = (2R)-3-phosphoglycerate [RHEA:15901]
Step 4 of 5: phosphopyruvate hydratase (EC 4.2.1.11). Genes: eno1 (AAU01_15310, A0A4Y3NI64)
  (2R)-2-phosphoglycerate = phosphoenolpyruvate + H2O [RHEA:10164]
Step 5 of 5: pyruvate kinase (EC 2.7.1.40). Genes: AAU01_09160 (A0A4Y3NGJ6)
  pyruvate + ATP = phosphoenolpyruvate + ADP + H(+) [RHEA:18157]
